Organism: Stylophora pistillata. Proteins placed by automatic annotation (unreviewed entries).

Sub-pathway: L-lysine from L-alpha-aminoadipate (fungal route)
Step 3 of 3: saccharopine dehydrogenase (NAD(+), L-lysine-forming) (EC 1.5.1.7). Genes: lys3 (AWC38_SpisGene15740, A0A2B4RQC6), lys3 (AWC38_SpisGene44, A0A2B4SWE5)
  L-saccharopine + NAD(+) + H2O = L-lysine + 2-oxoglutarate + NADH + H(+) [RHEA:12440]

Pathway: L-lysine biosynthesis via AAA pathway (amino-acid biosynthesis) in Stylophora pistillata.
